Organism: Pisum sativum
Source: MapMan bin assignment (PLAZA 5.0)

Component RPA1 (3):
Psat1g132720, Psat2g142080, Psat4g047800

Component RPA2 (4):
Psat0s312g0040, Psat6g007800, Psat6g007840, Psat5g275120

Component RPA3 (2):
Psat3g032240, Psat3g176360

MapMan bin: Cell cycle organisation > mitosis and meiosis > meiotic recombination > DNA strand exchange > RPA presynaptic filament assembly factor complex
Identifier: 13.3.5.4.4
Parent bin: Cell cycle organisation > mitosis and meiosis > meiotic recombination > DNA strand exchange
Child terms with annotated genes: Cell cycle organisation > mitosis and meiosis > meiotic recombination > DNA strand exchange > RPA presynaptic filament assembly factor complex > component RPA1 (3); Cell cycle organisation > mitosis and meiosis > meiotic recombination > DNA strand exchange > RPA presynaptic filament assembly factor complex > component RPA2 (4); Cell cycle organisation > mitosis and meiosis > meiotic recombination > DNA strand exchange > RPA presynaptic filament assembly factor complex > component RPA3 (2)
